Phytohormone action > brassinosteroid > perception and signal transduction
Carpinus fangiana, MapMan bin assignment (PLAZA 5.0)

Identifier: 11.3.2
Parent bin: Phytohormone action > brassinosteroid
Child terms with annotated genes: Phytohormone action > brassinosteroid > perception and signal transduction > receptor complex (6); Phytohormone action > brassinosteroid > perception and signal transduction > protein phosphatase (BSU/BSL) (2); Phytohormone action > brassinosteroid > perception and signal transduction > protein kinase (BIN2) (1); Phytohormone action > brassinosteroid > perception and signal transduction > transcription factor (BES/BZR) (1); Phytohormone action > brassinosteroid > perception and signal transduction > scaffold protein (TTL) (2)

Phytohormone action > brassinosteroid > perception and signal transduction > receptor complex (6):
Cfa011002, Cfa015080, Cfa005583, Cfa018531, Cfa016969, Cfa002779

Phytohormone action > brassinosteroid > perception and signal transduction > protein phosphatase (BSU/BSL) (2):
Cfa006058 Cfa010181

Phytohormone action > brassinosteroid > perception and signal transduction > protein kinase (BIN2) (1):
- Cfa021394

Phytohormone action > brassinosteroid > perception and signal transduction > transcription factor (BES/BZR) (1):
- Cfa018437

Phytohormone action > brassinosteroid > perception and signal transduction > scaffold protein (TTL) (2):
- Cfa019581
- Cfa022939
